Organism: Psychrobacter sanguinis. Proteins placed by automatic annotation (unreviewed entries).

Member: ribonucleoside-diphosphate reductase (EC 1.17.4.1). Genes: nrdA (GB996_04815, A0A844M016)
  a 2'-deoxyribonucleoside 5'-diphosphate + [thioredoxin]-disulfide + H2O = a ribonucleoside 5'-diphosphate + [thioredoxin]-dithiol [RHEA:23252]
Other members. Genes: nrdB (GB996_04820, A0A844M000)

Pathway: DNA replication (genetic information processing) in Psychrobacter sanguinis.
